MapMan bin: Protein translocation > chloroplast > inner envelope Sec2 post-import insertion system > component SecE2
Species: Arabidopsis thaliana
Database: MapMan bin assignment (MapMan store resource 532)
Identifier: 23.1.4.3
Parent bin: Protein translocation > chloroplast > inner envelope Sec2 post-import insertion system

Genes assigned to this bin (1):
- AT4G38490 (uncharacterized protein)
